One subsystem of EMBL GEMs Provencibacterium massiliense Marseille P2780, a genome-scale metabolic model of Provencibacterium massiliense Marseille P2780: 5 reactions and 1 gene.
The model file names no subsystems; reactions are grouped by the subsystem or pathway that their identifiers have in BiGG, VMH, KEGG or MetaCyc, so a group may be only a fragment of its pathway.

- CoA + 4 H+ + O-Succinylbenzoyl-CoA <-> Succinyl-CoA + Benzoyl-CoA in the cytosol. Benzoylsuccinyl-CoA thiolase, no gene assigned.
- H2O + NAD+ + Benzaldehyde -> 2 H+ + NADH + Benzoate in the cytosol. Benzaldehyde dehydrogenase (EC 1.2.1.29), encoded by WP_079698592.1.
- H2O + NAD+ + 4-Hydroxybenzaldehyde -> 4-Hydroxybenzoate + 2 H+ + NADH in the cytosol. VNDH 2 (EC 1.2.1.64), encoded by WP_079698592.1.
- 4-Hydroxybenzoate + ATP + CoA -> AMP + Diphosphate + 4 hydroxybenoyl CoA in the cytosol. 4-hydroxybenzoate--coenzyme A ligase (EC 6.2.1.27), no gene assigned.
- 6 H+ + 4 hydroxybenoyl CoA + Ferredoxin (reduced form 4:2) -> H2O + Benzoyl-CoA + Ferredoxin (oxidized form 4:2) in the cytosol. 4-hydroxybenzoylCoA reducatse, no gene assigned.

Subsystem: Aromatic Compound degradation